AMP biosynthesis via salvage pathway in Halarcobacter ebronensis

Class: Purine metabolism. Proteins placed by automatic annotation (unreviewed entries).

Sub-pathway: AMP from ADP
Step 1 of 1: adenylate kinase (EC 2.7.4.3). Genes: adk (CRV07_13475, A0A4Q1AI92)
  AMP + ATP = 2 ADP [RHEA:12973]

Sub-pathway: AMP from adenine
Step 1 of 1: adenine phosphoribosyltransferase (EC 2.4.2.7). Genes: apt (CRV07_14545, A0A4Q1AGV4)
  AMP + diphosphate = 5-phospho-alpha-D-ribose 1-diphosphate + adenine [RHEA:16609]
